MapMan bin: Secondary metabolism > terpenoids > terpene biosynthesis
Species: Marchantia polymorpha
Database: MapMan bin assignment (PLAZA 5.0)
Identifier: 9.1.4
Parent bin: Secondary metabolism > terpenoids
Child terms with annotated genes: Secondary metabolism > terpenoids > terpene biosynthesis > isopentenyl phosphate kinase (1); Secondary metabolism > terpenoids > terpene biosynthesis > mono-/sesquiterpene-/diterpene synthase (2); Secondary metabolism > terpenoids > terpene biosynthesis > triterpenoid synthase (1)

Secondary metabolism > terpenoids > terpene biosynthesis > isopentenyl phosphate kinase (1):
Mapoly0180s0007

Secondary metabolism > terpenoids > terpene biosynthesis > mono-/sesquiterpene-/diterpene synthase (2):
- Mapoly0097s0049
- Mapoly0015s0008

Secondary metabolism > terpenoids > terpene biosynthesis > triterpenoid synthase (1):
- Mapoly0001s0399
